Organism: Homo sapiens
Modification: phosphorylation
Evidence: text mining, prediction, high-throughput screens or automatic expansion of pathway diagrams; not curated as such by hand; the effect may be indirect

Proteins and sites reported downstream:
- PTK2: Tyr397 [REACH; PMID 22952866]

Upstream protein: PRR3
Protein name: Proline-rich protein 3